A KEGG organism pathway
Organism: Harpia harpyja (harpy eagle) (Eukaryotes > Animals > Birds > Accipitriformes)
Projected from a reference pathway through KEGG orthologs, so not all of it need apply to this organism.
Only part of this genome's gene assignments is listed here.

Reaction sequence 1:
Step 1: L-Glutamate => 4-Aminobutanoate. L-Glutamate <=> 4-Aminobutanoate + CO2 (R00261, EC 4.1.1.15). Catalysed by glutamate decarboxylase: GAD1 (128143907), GAD2 (128149399).
Step 2: 4-Aminobutanoate <=> Succinate semialdehyde. 4-Aminobutanoate + 2-Oxoglutarate <=> Succinate semialdehyde + L-Glutamate (R01648, EC 2.6.1.19). Catalysed by 4-aminobutyrate aminotransferase / (S)-3-amino-2-methylpropionate transaminase: ABAT (128135013).
Step 3: Succinate semialdehyde => Succinate. Succinate semialdehyde + NAD+ + H2O <=> Succinate + NADH + H+ (R00713, EC 1.2.1.24). Catalysed by succinate-semialdehyde dehydrogenase: ALDH5A1 (128148924).

Further reactions:
* L-Glutamate <=> Ammonia + 2-Oxoglutarate. L-Glutamate + NAD+ + H2O <=> 2-Oxoglutarate + Ammonia + NADH + H+ (R00243, EC 1.4.1.3). Catalysed by glutamate dehydrogenase (NAD(P)+): 128134359, GLUD1 (128146898).
* L-Glutamate <=> Ammonia + 2-Oxoglutarate. L-Glutamate + NADP+ + H2O <=> 2-Oxoglutarate + Ammonia + NADPH + H+ (R00248, EC 1.4.1.3). Catalysed by glutamate dehydrogenase (NAD(P)+): 128134359, GLUD1.
* L-Glutamate => L-Glutamine. ATP + L-Glutamate + Ammonia <=> ADP + Orthophosphate + L-Glutamine (R00253, EC 6.3.1.2). Catalysed by glutamine synthetase: GLUL (128147870), 128154637.
* L-Glutamine => Ammonia + L-Glutamate. L-Glutamine + H2O <=> L-Glutamate + Ammonia (R00256, EC 3.5.1.2, 6.3.5.5). Catalysed by glutaminase: GLS (128143804); carbamoyl-phosphate synthase / aspartate carbamoyltransferase / dihydroorotase: CAD (128151853).
* Ammonia => Carbamoyl phosphate. 2 ATP + Ammonia + CO2 + H2O <=> 2 ADP + Orthophosphate + Carbamoyl phosphate (R00149, EC 6.3.4.16). Catalysed by carbamoyl-phosphate synthase (ammonia): CPS1 (128144475).
* L-Glutamine => Carbamoyl phosphate. 2 ATP + L-Glutamine + HCO3- + H2O <=> 2 ADP + Orthophosphate + L-Glutamate + Carbamoyl phosphate (R00575, EC 6.3.5.5). Catalysed by carbamoyl-phosphate synthase / aspartate carbamoyltransferase / dihydroorotase: CAD.
* 2-Oxoglutaramate => 2-Oxoglutarate. 2-Oxoglutaramate + H2O <=> 2-Oxoglutarate + Ammonia (R00269, EC 3.5.1.3). Catalysed by omega-amidase: NIT2 (128145111).
* L-Glutamine => D-Glucosamine 6-phosphate. L-Glutamine + D-Fructose 6-phosphate <=> L-Glutamate + D-Glucosamine 6-phosphate (R00768, EC 2.6.1.16). Catalysed by glutamine---fructose-6-phosphate transaminase (isomerizing): GFPT2 (128134375), GFPT1 (128150327).
* L-Glutamine => 5-Phosphoribosylamine. 5-Phosphoribosylamine + Diphosphate + L-Glutamate <=> L-Glutamine + 5-Phospho-alpha-D-ribose 1-diphosphate + H2O (R01072, EC 2.4.2.14). Catalysed by amidophosphoribosyltransferase: PPAT (128139076).
* (S)-1-Pyrroline-5-carboxylate <=> L-Glutamate. (S)-1-Pyrroline-5-carboxylate + NAD+ + 2 H2O <=> L-Glutamate + NADH + H+ (R00707, EC 1.2.1.88). Catalysed by 1-pyrroline-5-carboxylate dehydrogenase: ALDH4A1 (128143960).
* (S)-1-Pyrroline-5-carboxylate <=> L-Glutamate. (S)-1-Pyrroline-5-carboxylate + NADP+ + 2 H2O <=> L-Glutamate + NADPH + H+ (R00708, EC 1.2.1.88). Catalysed by 1-pyrroline-5-carboxylate dehydrogenase: ALDH4A1.
* Citrate => beta-Citryl-L-glutamate. ATP + Citrate + L-Glutamate <=> ADP + Orthophosphate + beta-Citryl-L-glutamate (R10677, EC 6.3.1.17). Catalysed by beta-citrylglutamate/N-acetylaspartylglutamate synthase: RIMKLB (128143163).
* L-Alanine <=> Pyruvate. L-Alanine + 2-Oxoglutarate <=> Pyruvate + L-Glutamate (R00258, EC 2.6.1.2). Catalysed by alanine transaminase: 128141745, GPT (128142139), GPT2 (128146314).
* L-Alanine => Pyruvate. L-Alanine + Glyoxylate <=> Pyruvate + Glycine (R00369, EC 2.6.1.44). Catalysed by alanine-glyoxylate transaminase / (R)-3-amino-2-methylpropionate-pyruvate transaminase: AGXT2 (128136495); alanine-glyoxylate transaminase / serine-glyoxylate transaminase / serine-pyruvate transaminase: AGXT (128149090).
* 2-Oxosuccinamate => Oxaloacetate. 2-Oxosuccinamate + H2O <=> Oxaloacetate + Ammonia (R00348, EC 3.5.1.3). Catalysed by omega-amidase: NIT2.
* L-Aspartate <=> Oxaloacetate. L-Aspartate + 2-Oxoglutarate <=> Oxaloacetate + L-Glutamate (R00355, EC 2.6.1.1). Catalysed by aspartate aminotransferase, cytoplasmic: GOT1 (128147083); aspartate aminotransferase, mitochondrial: GOT2 (128145718).
* L-Aspartate => Oxaloacetate. L-Aspartate + H2O + Oxygen <=> Oxaloacetate + Ammonia + Hydrogen peroxide (R00357, EC 1.4.3.2). Catalysed by L-amino-acid oxidase: IL4I1 (128135867).
* D-Aspartate => Oxaloacetate. D-Aspartate + H2O + Oxygen <=> Oxaloacetate + Ammonia + Hydrogen peroxide (R00359, EC 1.4.3.1). Catalysed by D-aspartate oxidase: DDO (128139194).
* L-Asparagine => L-Aspartate. L-Asparagine + H2O <=> L-Aspartate + Ammonia (R00485, EC 3.5.1.1). Catalysed by L-asparaginase / beta-aspartyl-peptidase: ASRGL1 (128139416).
* L-Aspartate => N-Acetyl-L-aspartate. Acetyl-CoA + L-Aspartate <=> CoA + N-Acetyl-L-aspartate (R00487, EC 2.3.1.17). Catalysed by aspartate N-acetyltransferase: ASPNAT (128138928).
* N-Acetyl-L-aspartate => L-Aspartate. N-Acetyl-L-aspartate + H2O <=> Acetate + L-Aspartate (R00488, EC 3.5.1.15). Catalysed by aspartoacylase: ASPA (128148825).
* L-Aspartate <=> L-Asparagine. ATP + L-Aspartate + L-Glutamine + H2O <=> AMP + Diphosphate + L-Asparagine + L-Glutamate (R00578, EC 6.3.5.4). Catalysed by asparagine synthase (glutamine-hydrolysing): ASNS (128148113).
* L-Aspartate => N6-(1,2-Dicarboxyethyl)-AMP. GTP + IMP + L-Aspartate <=> GDP + Orthophosphate + N6-(1,2-Dicarboxyethyl)-AMP (R01135, EC 6.3.4.4). Catalysed by adenylosuccinate synthase: ADSS1 (128140022), ADSS2 (128150067).
* N6-(1,2-Dicarboxyethyl)-AMP => Fumarate. N6-(1,2-Dicarboxyethyl)-AMP <=> Fumarate + AMP (R01083, EC 4.3.2.2). Catalysed by adenylosuccinate lyase: ADSL (128143496).
* L-Aspartate => N-Carbamoyl-L-aspartate. Carbamoyl phosphate + L-Aspartate <=> Orthophosphate + N-Carbamoyl-L-aspartate (R01397, EC 2.1.3.2). Catalysed by carbamoyl-phosphate synthase / aspartate carbamoyltransferase / dihydroorotase: CAD.
* L-Aspartate => N-(L-Arginino)succinate. ATP + L-Citrulline + L-Aspartate <=> AMP + Diphosphate + N-(L-Arginino)succinate (R01954, EC 6.3.4.5). Catalysed by argininosuccinate synthase: ASS1 (128154640).
* N-Acetyl-L-aspartate => N-Acetylaspartylglutamate. ATP + N-Acetyl-L-aspartate + L-Glutamate <=> ADP + Orthophosphate + N-Acetylaspartylglutamate (R10678, EC 6.3.2.41). Catalysed by beta-citrylglutamate/N-acetylaspartylglutamate synthase: RIMKLB.
* N-Acetylaspartylglutamate => N-Acetyl-L-aspartate. N-Acetylaspartylglutamate + H2O <=> N-Acetyl-L-aspartate + L-Glutamate (R10687, EC 3.4.17.21). Catalysed by glutamate carboxypeptidase II (folate hydrolase 1): 128153242.
* N-Acetylaspartylglutamylglutamate => N-Acetylaspartylglutamate. N-Acetylaspartylglutamylglutamate + H2O <=> N-Acetylaspartylglutamate + L-Glutamate (R10688, EC 3.4.17.21). Catalysed by glutamate carboxypeptidase II (folate hydrolase 1): 128153242.

The pathway described above: Alanine, aspartate and glutamate metabolism - Harpia harpyja (harpy eagle)
KEGG pathway hhar00250
Class: Metabolism > Amino acid metabolism

Modules complete in this genome:
* GABA (gamma-Aminobutyrate) shunt (M00027)
